Glyoxylate and dicarboxylate metabolism - Agrobacterium rubi
KEGG pathway arui00630
Organism: Agrobacterium rubi (Prokaryotes > Bacteria > Alphaproteobacteria > Agrobacterium)
The steps and any description are KEGG's general ones. This genome's genes are matched to them by orthology.
Class: Metabolism > Carbohydrate metabolism

Glyoxylate cycle (module M00012, complete in this genome)
1. Acetyl-CoA + Oxaloacetate <=> Citrate. Citrate + CoA <=> Acetyl-CoA + H2O + Oxaloacetate (R00351, EC 2.3.3.1). Catalysed by citrate synthase: gltA (G6M88_00340), G6M88_20210, G6M88_20215.
2. Citrate <=> cis-Aconitate. Citrate <=> cis-Aconitate + H2O (R01325, EC 4.2.1.3). Catalysed by aconitate hydratase A / 2-methylisocitrate dehydratase: acnA (G6M88_07225).
3. cis-Aconitate <=> Isocitrate. Isocitrate <=> cis-Aconitate + H2O (R01900, EC 4.2.1.3). Catalysed by aconitate hydratase A / 2-methylisocitrate dehydratase: acnA.
4. Isocitrate => Glyoxylate. Isocitrate <=> Succinate + Glyoxylate (R00479, EC 4.1.3.1). Catalysed by isocitrate/methylisocitrate lyase: aceA (G6M88_10245).
5. Acetyl-CoA + Glyoxylate <=> (S)-Malate. (S)-Malate + CoA <=> Acetyl-CoA + H2O + Glyoxylate (R00472, EC 2.3.3.9). Catalysed by malate synthase: G6M88_07765.
6. (S)-Malate <=> Oxaloacetate. (S)-Malate + NAD+ <=> Oxaloacetate + NADH + H+ (R00342, EC 1.1.1.37). Catalysed by malate dehydrogenase: mdh (G6M88_06645), G6M88_25880.

Propanoyl-CoA metabolism, propanoyl-CoA => succinyl-CoA (module M00741, complete in this genome)
1. Propanoyl-CoA => (S)-Methylmalonyl-CoA. ATP + Propanoyl-CoA + HCO3- <=> ADP + Orthophosphate + (S)-Methylmalonyl-CoA (R01859, EC 6.4.1.3). Catalysed by propionyl-CoA carboxylase alpha subunit: G6M88_20105; propionyl-CoA carboxylase beta subunit: G6M88_20110; acetyl-CoA/propionyl-CoA/long-chain acyl-CoA carboxylase, biotin carboxylase, biotin carboxyl carrier protein: G6M88_19580.
2. (S)-Methylmalonyl-CoA => (R)-Methylmalonyl-CoA. (R)-Methylmalonyl-CoA <=> (S)-Methylmalonyl-CoA (R02765, EC 5.1.99.1). Catalysed by methylmalonyl-CoA/ethylmalonyl-CoA epimerase: mce (G6M88_13905).
3. (R)-Methylmalonyl-CoA <=> Succinyl-CoA (R00833, EC 5.4.99.2). Catalysed by methylmalonyl-CoA mutase: scpA (G6M88_20855).

Further reactions
- Acetyl-CoA => Acetoacetyl-CoA. 2 Acetyl-CoA <=> CoA + Acetoacetyl-CoA (R00238, EC 2.3.1.9). Catalysed by acetyl-CoA C-acetyltransferase: G6M88_06860, G6M88_09690.
- Acetoacetyl-CoA => (R)-3-Hydroxybutanoyl-CoA. (R)-3-Hydroxybutanoyl-CoA + NADP+ <=> Acetoacetyl-CoA + NADPH + H+ (R01977, EC 1.1.1.36). Catalysed by acetoacetyl-CoA reductase: phbB (G6M88_06855).
- (2S)-Ethylmalonyl-CoA <=> (2R)-Ethylmalonyl-CoA (R09979, EC 5.1.99.1). Catalysed by methylmalonyl-CoA/ethylmalonyl-CoA epimerase: mce.
- 2-Phosphoglycolate => Glycolate. 2-Phosphoglycolate + H2O <=> Glycolate + Orthophosphate (R01334, EC 3.1.3.18). Catalysed by phosphoglycolate phosphatase: G6M88_00730, gph (G6M88_01435), G6M88_10525.
- Glycolate + Oxygen <=> Glyoxylate + Hydrogen peroxide (R00475, EC 1.1.3.15). Catalysed by glycolate dehydrogenase FAD-linked subunit: G6M88_10365; glycolate dehydrogenase FAD-binding subunit: glcE (G6M88_10370); glycolate dehydrogenase iron-sulfur subunit: glcF (G6M88_10375).
- Hydrogen peroxide => Oxygen. 2 Hydrogen peroxide <=> Oxygen + 2 H2O (R00009, EC 1.11.1.6). Catalysed by catalase: G6M88_17665.
- Glycine => L-Serine. 5,10-Methylenetetrahydrofolate + Glycine + H2O <=> Tetrahydrofolate + L-Serine (R00945, EC 2.1.2.1). Catalysed by glycine hydroxymethyltransferase: G6M88_02595.
- Hydroxypyruvate => D-Glycerate. D-Glycerate + NAD+ <=> Hydroxypyruvate + NADH + H+ (R01388, EC 1.1.1.26, 1.1.1.29, 1.1.1.81). Catalysed by glyoxylate reductase: G6M88_08065; glycerate dehydrogenase: G6M88_22335; glyoxylate/hydroxypyruvate reductase: G6M88_16685, G6M88_19830, G6M88_21675.
- Hydroxypyruvate => D-Glycerate. D-Glycerate + NADP+ <=> Hydroxypyruvate + NADPH + H+ (R01392, EC 1.1.1.79, 1.1.1.81). Catalysed by glyoxylate/hydroxypyruvate reductase: G6M88_16685, G6M88_19830, G6M88_21675.
- Glycine => Ammonia. Glycine + Tetrahydrofolate + NAD+ <=> 5,10-Methylenetetrahydrofolate + Ammonia + CO2 + NADH + H+ (R01221, EC 1.4.1.27). Catalysed by glycine cleavage system P protein (glycine dehydrogenase): gcvP (G6M88_00775); dihydrolipoyl dehydrogenase: lpdA (G6M88_00920), G6M88_06610; glycine cleavage system T protein (aminomethyltransferase): gcvT (G6M88_00765); glycine cleavage system H protein: gcvH (G6M88_00770).
- Glycolate <=> Glyoxylate. Glycolate + NADP+ <=> Glyoxylate + NADPH + H+ (R00465, EC 1.1.1.79). Catalysed by glyoxylate/hydroxypyruvate reductase: G6M88_16685, G6M88_19830, G6M88_21675.
- Glycolate => Glyoxylate. Glycolate + Acceptor <=> Glyoxylate + Reduced acceptor (R00476, EC 1.1.99.14). Catalysed by glycolate dehydrogenase FAD-linked subunit: G6M88_10365; glycolate dehydrogenase FAD-binding subunit: glcE; glycolate dehydrogenase iron-sulfur subunit: glcF.
- Glycolate <=> Glyoxylate. Glycolate + NAD+ <=> Glyoxylate + NADH + H+ (R00717, EC 1.1.1.26, 1.1.1.29). Catalysed by glyoxylate reductase: G6M88_08065; glycerate dehydrogenase: G6M88_22335.
- L-Glutamate => L-Glutamine. ATP + L-Glutamate + Ammonia <=> ADP + Orthophosphate + L-Glutamine (R00253, EC 6.3.1.2). Catalysed by glutamine synthetase: glnA (G6M88_02160), G6M88_03255, G6M88_04500, G6M88_08590, G6M88_10215.
- D-Glycerate => 2-Phospho-D-glycerate. D-Glycerate + ATP <=> 2-Phospho-D-glycerate + ADP (R08572, EC 2.7.1.165). Catalysed by glycerate 2-kinase: G6M88_01985, G6M88_22340.
- Acetate => Acetyl-CoA. ATP + Acetate + CoA <=> AMP + Diphosphate + Acetyl-CoA (R00235, EC 6.2.1.1). Catalysed by acetyl-CoA synthetase: acs (G6M88_06980), acs (G6M88_18365).
- 4-Hydroxy-2-oxoglutarate <=> Pyruvate + Glyoxylate (R00470, EC 4.1.3.42). Catalysed by 2-dehydro-3-deoxyphosphogluconate aldolase / (4S)-4-hydroxy-2-oxoglutarate aldolase: G6M88_05685.
- N-Formylderivatives => Formate. Formamide + H2O <=> Formate + Ammonia (R00524, EC 3.5.1.49). Catalysed by formamidase: G6M88_15975.
- N-Formylderivatives => Formate. N-Formyl-L-glutamate + H2O <=> Formate + L-Glutamate (R00525, EC 3.5.1.68). Catalysed by N-formylglutamate deformylase: hutG (G6M88_17615).
- N-Formylderivatives => Formate. 10-Formyltetrahydrofolate + H2O <=> Formate + Tetrahydrofolate (R00944, EC 3.5.1.10). Catalysed by formyltetrahydrofolate deformylase: purU (G6M88_04720).
- meso-Tartaric acid <=> 2-Hydroxy-3-oxosuccinate. meso-Tartaric acid + NAD+ <=> 2-Hydroxy-3-oxosuccinate + NADH + H+ (R02545, EC 1.1.1.93). Catalysed by tartrate dehydrogenase/decarboxylase / D-malate dehydrogenase: G6M88_21660.
- (R,R)-Tartaric acid <=> 2-Hydroxy-3-oxosuccinate. (R,R)-Tartaric acid + NAD+ <=> 2-Hydroxy-3-oxosuccinate + NADH + H+ (R06180, EC 1.1.1.93). Catalysed by tartrate dehydrogenase/decarboxylase / D-malate dehydrogenase: G6M88_21660.

Modules complete in this genome
- Glyoxylate cycle (M00012)
- Propanoyl-CoA metabolism, propanoyl-CoA => succinyl-CoA (M00741)
- Glycine cleavage system (M00621)
